A KEGG organism pathway
Organism: Candidatus Planktophila lacus (Prokaryotes > Bacteria > Actinomycetota > Planktophila)
Projected from a reference pathway through KEGG orthologs, so not all of it need apply to this organism.

Reaction sequence 1 (genes listed for only part of it)
1. Acetyl-CoA <=> Malonyl-CoA. ATP + Acetyl-CoA + HCO3- <=> ADP + Orthophosphate + Malonyl-CoA (R00742, EC 6.4.1.2). Catalysed by acetyl-CoA/propionyl-CoA/long-chain acyl-CoA carboxylase, biotin carboxylase, biotin carboxyl carrier protein: A1s21148_05610; acetyl-CoA/propionyl-CoA carboxylase carboxyl transferase subunit: A1s21148_02120.
2. Malonyl-CoA => Malonyl-[acyl-carrier protein]. Malonyl-CoA + Acyl-carrier protein <=> CoA + Malonyl-[acyl-carrier protein] (R01626, EC 2.3.1.39). Catalysed by [acyl-carrier-protein] S-malonyltransferase: A1s21148_02140.
3. From the substrate of step 1: Acetyl-CoA => Acetyl-[acyl-carrier protein]. Reaction R01624. No gene is listed for this step.
4. Acetyl-[acyl-carrier protein] + Malonyl-[acyl-carrier protein] => Acetoacetyl-[acp]. Acetyl-[acyl-carrier protein] + Malonyl-[acyl-carrier protein] <=> Acetoacetyl-[acp] + CO2 + Acyl-carrier protein (R04355, EC 2.3.1.179). Catalysed by 3-oxoacyl-[acyl-carrier-protein] synthase II: A1s21148_02125.
- Alternative to steps 3-4: Acetyl-CoA + Malonyl-[acyl-carrier protein] => Acetoacetyl-[acp]. Acetyl-CoA + Malonyl-[acyl-carrier protein] <=> Acetoacetyl-[acp] + CoA + CO2 (R10707, EC 2.3.1.180). Catalysed by 3-oxoacyl-[acyl-carrier-protein] synthase III: A1s21148_02135.

Further reactions
- Acetoacetyl-[acp] <=> (3R)-3-Hydroxybutanoyl-[acyl-carrier protein]. (3R)-3-Hydroxybutanoyl-[acyl-carrier protein] + NADP+ <=> Acetoacetyl-[acp] + NADPH + H+ (R04533, EC 1.1.1.100). Catalysed by 3-oxoacyl-[acyl-carrier protein] reductase: A1s21148_01150.
- Butyryl-[acp] + Malonyl-[acyl-carrier protein] => 3-Oxohexanoyl-[acp]. Butyryl-[acp] + Malonyl-[acyl-carrier protein] <=> 3-Oxohexanoyl-[acp] + CO2 + Acyl-carrier protein (R04952, EC 2.3.1.179). Catalysed by 3-oxoacyl-[acyl-carrier-protein] synthase II: A1s21148_02125.
- 3-Oxohexanoyl-[acp] <=> (3R)-3-Hydroxyhexanoyl-[acyl-carrier protein]. (3R)-3-Hydroxyhexanoyl-[acyl-carrier protein] + NADP+ <=> 3-Oxohexanoyl-[acp] + NADPH + H+ (R04953, EC 1.1.1.100). Catalysed by 3-oxoacyl-[acyl-carrier protein] reductase: A1s21148_01150.
- Hexanoyl-[acp] + Malonyl-[acyl-carrier protein] => 3-Oxooctanoyl-[acp]. Hexanoyl-[acp] + Malonyl-[acyl-carrier protein] <=> 3-Oxooctanoyl-[acp] + CO2 + Acyl-carrier protein (R04957, EC 2.3.1.179). Catalysed by 3-oxoacyl-[acyl-carrier-protein] synthase II: A1s21148_02125.
- 3-Oxooctanoyl-[acp] <=> (3R)-3-Hydroxyoctanoyl-[acyl-carrier protein]. (3R)-3-Hydroxyoctanoyl-[acyl-carrier protein] + NADP+ <=> 3-Oxooctanoyl-[acp] + NADPH + H+ (R04536, EC 1.1.1.100). Catalysed by 3-oxoacyl-[acyl-carrier protein] reductase: A1s21148_01150.
- Octanoyl-[acp] + Malonyl-[acyl-carrier protein] => 3-Oxodecanoyl-[acp]. Octanoyl-[acp] + Malonyl-[acyl-carrier protein] <=> 3-Oxodecanoyl-[acp] + CO2 + Acyl-carrier protein (R04960, EC 2.3.1.179). Catalysed by 3-oxoacyl-[acyl-carrier-protein] synthase II: A1s21148_02125.
- 3-Oxodecanoyl-[acp] <=> (3R)-3-Hydroxydecanoyl-[acyl-carrier protein]. (3R)-3-Hydroxydecanoyl-[acyl-carrier protein] + NADP+ <=> 3-Oxodecanoyl-[acp] + NADPH (R04534, EC 1.1.1.100). Catalysed by 3-oxoacyl-[acyl-carrier protein] reductase: A1s21148_01150.
- Decanoyl-[acp] + Malonyl-[acyl-carrier protein] => 3-Oxododecanoyl-[acp]. Decanoyl-[acp] + Malonyl-[acyl-carrier protein] <=> 3-Oxododecanoyl-[acp] + CO2 + Acyl-carrier protein (R04963, EC 2.3.1.179). Catalysed by 3-oxoacyl-[acyl-carrier-protein] synthase II: A1s21148_02125.
- 3-Oxododecanoyl-[acp] <=> (3R)-3-Hydroxydodecanoyl-[acyl-carrier protein]. (3R)-3-Hydroxydodecanoyl-[acyl-carrier protein] + NADP+ <=> 3-Oxododecanoyl-[acp] + NADPH + H+ (R04964, EC 1.1.1.100). Catalysed by 3-oxoacyl-[acyl-carrier protein] reductase: A1s21148_01150.
- Dodecanoyl-[acyl-carrier protein] + Malonyl-[acyl-carrier protein] => 3-Oxotetradecanoyl-[acp]. Dodecanoyl-[acyl-carrier protein] + Malonyl-[acyl-carrier protein] <=> 3-Oxotetradecanoyl-[acp] + CO2 + Acyl-carrier protein (R04726, EC 2.3.1.179). Catalysed by 3-oxoacyl-[acyl-carrier-protein] synthase II: A1s21148_02125.
- 3-Oxotetradecanoyl-[acp] <=> (3R)-3-Hydroxytetradecanoyl-[acyl-carrier protein]. (3R)-3-Hydroxytetradecanoyl-[acyl-carrier protein] + NADP+ <=> 3-Oxotetradecanoyl-[acp] + NADPH + H+ (R04566, EC 1.1.1.100). Catalysed by 3-oxoacyl-[acyl-carrier protein] reductase: A1s21148_01150.
- Tetradecanoyl-[acp] + Malonyl-[acyl-carrier protein] => 3-Oxohexadecanoyl-[acp]. Tetradecanoyl-[acp] + Malonyl-[acyl-carrier protein] <=> 3-Oxohexadecanoyl-[acp] + CO2 + Acyl-carrier protein (R04968, EC 2.3.1.179). Catalysed by 3-oxoacyl-[acyl-carrier-protein] synthase II: A1s21148_02125.
- 3-Oxohexadecanoyl-[acp] <=> (3R)-3-Hydroxypalmitoyl-[acyl-carrier protein]. (3R)-3-Hydroxypalmitoyl-[acyl-carrier protein] + NADP+ <=> 3-Oxohexadecanoyl-[acp] + NADPH + H+ (R04543, EC 1.1.1.100). Catalysed by 3-oxoacyl-[acyl-carrier protein] reductase: A1s21148_01150.
- Hexadecanoic acid => Palmitoyl-CoA. ATP + Hexadecanoic acid + CoA <=> AMP + Palmitoyl-CoA + Diphosphate (R01280, EC 6.2.1.3). Catalysed by long-chain-fatty-acid---CoA ligase: A1s21148_04235.
- Acyl-[acyl-carrier protein] + Malonyl-[acyl-carrier protein] => 3-Oxoacyl-[acyl-carrier protein]. Acyl-[acyl-carrier protein] + Malonyl-[acyl-carrier protein] <=> 3-Oxoacyl-[acyl-carrier protein] + CO2 + Acyl-carrier protein (R02768, EC 2.3.1.179). Catalysed by 3-oxoacyl-[acyl-carrier-protein] synthase II: A1s21148_02125.
- 3-Oxoacyl-[acyl-carrier protein] <=> (3R)-3-Hydroxyacyl-[acyl-carrier protein]. (3R)-3-Hydroxyacyl-[acyl-carrier protein] + NADP+ <=> 3-Oxoacyl-[acyl-carrier protein] + NADPH + H+ (R02767, EC 1.1.1.100). Catalysed by 3-oxoacyl-[acyl-carrier protein] reductase: A1s21148_01150.
- Hexadecanoyl-[acp] + Malonyl-[acyl-carrier protein] => 3-Oxostearoyl-[acp]. Hexadecanoyl-[acp] + Malonyl-[acyl-carrier protein] <=> 3-Oxostearoyl-[acp] + Acyl-carrier protein + CO2 (R07762, EC 2.3.1.179). Catalysed by 3-oxoacyl-[acyl-carrier-protein] synthase II: A1s21148_02125.
- 3-Oxostearoyl-[acp] <=> (3R)-3-Hydroxyoctadecanoyl-[acyl-carrier protein]. 3-Oxostearoyl-[acp] + NADPH + H+ <=> (3R)-3-Hydroxyoctadecanoyl-[acyl-carrier protein] + NADP+ (R07763, EC 1.1.1.100). Catalysed by 3-oxoacyl-[acyl-carrier protein] reductase: A1s21148_01150.
- Octadecanoyl-[acyl-carrier protein] => Oleoyl-[acyl-carrier protein]. Octadecanoyl-[acyl-carrier protein] + 2 Reduced ferredoxin + Oxygen + 2 H+ <=> Oleoyl-[acyl-carrier protein] + 2 Oxidized ferredoxin + 2 H2O (R03370, EC 1.14.19.2). Catalysed by acyl-[acyl-carrier protein] desaturase: A1s21148_04370.
- Hexadecanoyl-[acp] => Hexadecenoyl-[acyl-carrier protein]. Hexadecanoyl-[acp] + 2 Reduced ferredoxin + Oxygen + 2 H+ <=> Hexadecenoyl-[acyl-carrier protein] + 2 Oxidized ferredoxin + 2 H2O (R08161, EC 1.14.19.2). Catalysed by acyl-[acyl-carrier protein] desaturase: A1s21148_04370.
- Long-chain fatty acid => Long-chain acyl-CoA. ATP + Long-chain fatty acid + CoA <=> AMP + Diphosphate + Long-chain acyl-CoA (R00390, EC 6.2.1.3). Catalysed by long-chain-fatty-acid---CoA ligase: A1s21148_04235.

Other genes on the map
- A1s21148_02130: acyl carrier protein [K02078]

The pathway described above: Fatty acid biosynthesis - Candidatus Planktophila lacus
KEGG pathway plan00061
Class: Metabolism > Lipid metabolism

Modules complete in this genome
- beta-Oxidation, acyl-CoA synthesis (M00086)
- Fatty acid biosynthesis, initiation (M00082)
